Transport, extracellular in Streptococcus mitis ATCC 6249
Subsystem of AGORA2 Streptococcus mitis ATCC 6249, a genome-scale metabolic model of Streptococcus mitis ATCC 6249, version 2.01. It holds 129 reactions and 111 genes.

1. 1,2 diacylglycerol transport (extracellular to cytoplasm, n-C18:0)
   1,2-Diacyl-sn-glycerol (dioctadecanoyl, n-C18:0) [extracellular space] -> 1,2-Diacyl-sn-glycerol (dioctadecanoyl, n-C18:0) [cytosol]

2. Acetaldehyde Reversible Transport
   Acetaldehyde [extracellular space] <-> Acetaldehyde [cytosol]

3. N-acetylglucosamine transport via proton symport irreversible
   N-acetyl-D-glucosamine [extracellular space] + H+ [extracellular space] -> N-acetyl-D-glucosamine [cytosol] + H+ [cytosol]

4. N-Acetyl-D-glucosamine transport via PEP:Pyr PTS, EC 2.7.1.69
   N-acetyl-D-glucosamine [extracellular space] + Phosphoenolpyruvate [cytosol] -> N-acetyl-D-glucosamine 6-phosphate(2-) [cytosol] + Pyruvate [cytosol]
   Genes: unknown genes and HMPREF8571_RS06940

5. acetate transporter
   Acetate [extracellular space] <-> Acetate [cytosol]

6. Adenosylcobalamin transport via ABC system
   Adenosylcobalamin [extracellular space] + ATP [cytosol] + H2O [cytosol] -> Adenosylcobalamin [cytosol] + ADP [cytosol] + H+ [cytosol] + phosphate [cytosol]
   Genes: 864567.3.1581_55.peg or 864567.3.1582_54.peg or 864567.3.1583_56.peg

7. L-alanyl-L-aspartate transport via ABC system
   L-alanyl-L-aspartate [extracellular space] + ATP [cytosol] + H2O [cytosol] -> ADP [cytosol] + L-alanyl-L-aspartate [cytosol] + H+ [cytosol] + phosphate [cytosol]
   Genes: HMPREF8571_RS10355 or HMPREF8571_RS10365 or HMPREF8571_RS10360 or (HMPREF8571_RS08770 or HMPREF8571_RS10515 or HMPREF8571_RS04150 or HMPREF8571_RS10375 or HMPREF8571_RS04230 or HMPREF8571_RS04145 or HMPREF8571_RS03130)

8. L-alanyl-L-glutamine transport via ABC system
   L-alanyl-L-glutamine [extracellular space] + ATP [cytosol] + H2O [cytosol] -> ADP [cytosol] + L-alanyl-L-glutamine [cytosol] + H+ [cytosol] + phosphate [cytosol]
   Genes: HMPREF8571_RS10355 or HMPREF8571_RS10365 or HMPREF8571_RS10360 or (HMPREF8571_RS10375 or HMPREF8571_RS08770 or HMPREF8571_RS04150 or HMPREF8571_RS10515 or HMPREF8571_RS04145 or HMPREF8571_RS03130 or HMPREF8571_RS04230)

9. L-alanyl-L-glutamate transport via ABC system
   L-alanyl-L-glutamate [extracellular space] + ATP [cytosol] + H2O [cytosol] -> ADP [cytosol] + L-alanyl-L-glutamate [cytosol] + H+ [cytosol] + phosphate [cytosol]
   Genes: HMPREF8571_RS10355 or HMPREF8571_RS10365 or HMPREF8571_RS10360 or (HMPREF8571_RS04145 or HMPREF8571_RS03130 or HMPREF8571_RS04230 or HMPREF8571_RS10375 or HMPREF8571_RS08770 or HMPREF8571_RS04150 or HMPREF8571_RS10515)

10. L-alanylglycine transport via ABC system
   L-alanylglycine [extracellular space] + ATP [cytosol] + H2O [cytosol] -> ADP [cytosol] + L-alanylglycine [cytosol] + H+ [cytosol] + phosphate [cytosol]
   Genes: HMPREF8571_RS10355 or HMPREF8571_RS10365 or HMPREF8571_RS10360 or (HMPREF8571_RS10375 or HMPREF8571_RS10515 or HMPREF8571_RS04150 or HMPREF8571_RS08770 or HMPREF8571_RS03130 or HMPREF8571_RS04145 or HMPREF8571_RS04230)

11. L-alanyl-L-histidine transport via ABC system
   L-alanyl-L-histidine [extracellular space] + ATP [cytosol] + H2O [cytosol] -> ADP [cytosol] + L-alanyl-L-histidine [cytosol] + H+ [cytosol] + phosphate [cytosol]
   Genes: HMPREF8571_RS10355 or HMPREF8571_RS10365 or HMPREF8571_RS10360 or (HMPREF8571_RS04230 or HMPREF8571_RS04145 or HMPREF8571_RS03130 or HMPREF8571_RS08770 or HMPREF8571_RS04150 or HMPREF8571_RS10515 or HMPREF8571_RS10375)

12. L-alanyl-L-leucine transport via ABC system
   L-alanyl-L-leucine [extracellular space] + ATP [cytosol] + H2O [cytosol] -> ADP [cytosol] + L-alanyl-L-leucine [cytosol] + H+ [cytosol] + phosphate [cytosol]
   Genes: HMPREF8571_RS10355 or HMPREF8571_RS10365 or HMPREF8571_RS10360 or (HMPREF8571_RS08770 or HMPREF8571_RS04150 or HMPREF8571_RS10515 or HMPREF8571_RS10375 or HMPREF8571_RS04230 or HMPREF8571_RS04145 or HMPREF8571_RS03130)

13. L-alanyl-L-threonine transport via ABC system
   L-alanyl-L-threonine [extracellular space] + ATP [cytosol] + H2O [cytosol] -> ADP [cytosol] + L-alanyl-L-threonine [cytosol] + H+ [cytosol] + phosphate [cytosol]
   Genes: HMPREF8571_RS10355 or HMPREF8571_RS10365 or HMPREF8571_RS10360 or (HMPREF8571_RS08770 or HMPREF8571_RS04150 or HMPREF8571_RS10515 or HMPREF8571_RS10375 or HMPREF8571_RS04230 or HMPREF8571_RS04145 or HMPREF8571_RS03130)

14. arbutin transport via PEP:Pyr PTS
   Arbutin [extracellular space] + Phosphoenolpyruvate [cytosol] -> Arbutin 6-phosphate [cytosol] + Pyruvate [cytosol]
   Genes: HMPREF8571_RS06940 and unknown genes

15. L-arabinose transport via ABC system, EC 3.6.3.17
   L-arabinose [extracellular space] + ATP [cytosol] + H2O [cytosol] -> ADP [cytosol] + L-arabinose [cytosol] + H+ [cytosol] + phosphate [cytosol]
   Genes: (HMPREF8571_RS09725 and (HMPREF8571_RS09720 or HMPREF8571_RS03170) and HMPREF8571_RS09715) or HMPREF8571_RS04875

16. L-arginine transport via ABC system, EC 3.6.3.21
   L-arginine [extracellular space] + ATP [cytosol] + H2O [cytosol] -> ADP [cytosol] + L-arginine [cytosol] + H+ [cytosol] + phosphate [cytosol]
   Genes: 864567.3.577_30.peg or 864567.3.892_30.peg

17. Y+Lat2 Utilized Transport
   L-arginine [extracellular space] + Ornithine [cytosol] <-> L-arginine [cytosol] + Ornithine [extracellular space]
   Genes: 864567.3.375.peg

18. Biotin transport via ABC system
   ATP [cytosol] + Biotin [extracellular space] + H2O [cytosol] -> ADP [cytosol] + Biotin [cytosol] + H+ [cytosol] + phosphate [cytosol]
   Genes: 864567.3.1383_16.peg

19. Calcium transport via proton antiport, irreversible
   calcium(2+) [extracellular space] + H+ [cytosol] -> calcium(2+) [cytosol] + H+ [extracellular space]

20. Cob(1)alamin transport via ABC system, EC 3.6.3.33
   ATP [cytosol] + Cob(I)alamin [extracellular space] + H2O [cytosol] -> ADP [cytosol] + Cob(I)alamin [cytosol] + H+ [cytosol] + phosphate [cytosol]
   Genes: HMPREF8571_RS09065 and HMPREF8571_RS09060 and unknown gene and HMPREF8571_RS09070

21. Cob(II)alamin transport via ABC system
   ATP [cytosol] + Cob(II)alamin [extracellular space] + H2O [cytosol] -> ADP [cytosol] + Cob(II)alamin [cytosol] + H+ [cytosol] + phosphate [cytosol]
   Genes: HMPREF8571_RS09070 and HMPREF8571_RS09060 and HMPREF8571_RS09065

22. cadmium transport out via ABC system, EC 3.6.3.3, 3.6.3.46
   ATP [cytosol] + Cadmium [cytosol] + H2O [cytosol] -> ADP [cytosol] + Cadmium [extracellular space] + H+ [cytosol] + phosphate [cytosol]
   Genes: HMPREF8571_RS02305 or HMPREF8571_RS05455

23. cadmium transport out via antiport, reversible
   Cadmium [cytosol] + H+ [extracellular space] + potassium [extracellular space] <-> Cadmium [extracellular space] + H+ [cytosol] + potassium [cytosol]
   Genes: HMPREF8571_RS09625

24. potassium transport via uniport reversible (facilitated diffusion)
   potassium [extracellular space] <-> potassium [cytosol]

25. potassium proton antiporter irreversible
   H+ [extracellular space] + potassium [cytosol] -> H+ [cytosol] + potassium [extracellular space]
   Genes: (HMPREF8571_RS02370 or HMPREF8571_RS10350) or (HMPREF8571_RS10345 or HMPREF8571_RS02375)

26. Zinc transport out via antiport
   H+ [extracellular space] + potassium [extracellular space] + Zinc [cytosol] <-> H+ [cytosol] + potassium [cytosol] + Zinc [extracellular space]
   Genes: HMPREF8571_RS09625

27. zinc transport via ABC system, EC 3.6.3.5
   ATP [cytosol] + H2O [cytosol] + Zinc [extracellular space] -> ADP [cytosol] + H+ [cytosol] + phosphate [cytosol] + Zinc [cytosol]
   Genes: HMPREF8571_RS03075 and HMPREF8571_RS03080 and unknown gene

28. L-cysteinylglycine transport via ABC system
   ATP [cytosol] + L-cysteinylglycine [extracellular space] + H2O [cytosol] -> ADP [cytosol] + L-cysteinylglycine [cytosol] + H+ [cytosol] + phosphate [cytosol]
   Genes: HMPREF8571_RS10355 or HMPREF8571_RS10365 or HMPREF8571_RS10360 or (HMPREF8571_RS03130 or HMPREF8571_RS04145 or HMPREF8571_RS04230 or HMPREF8571_RS10375 or HMPREF8571_RS10515 or HMPREF8571_RS04150 or HMPREF8571_RS08770)

29. CO2 Transporter via Diffusion
   CO2 [extracellular space] <-> CO2 [cytosol]

30. cobalt transport in/out via permease (no H+)
   Co2+ [cytosol] <-> Co2+ [extracellular space]
   Genes: HMPREF8571_RS04655 or HMPREF8571_RS03495

31. L-cysteine transport via ABC system, EC 3.6.3.21
   ATP [cytosol] + L-cysteine [extracellular space] + H2O [cytosol] -> ADP [cytosol] + L-cysteine [cytosol] + H+ [cytosol] + phosphate [cytosol]
   Genes: 864567.3.431_19.peg or 864567.3.922_20.peg

32. M-diaminopimelic acid ABC transport
   meso-2,6-Diaminoheptanedioate [extracellular space] + ATP [cytosol] + H2O [cytosol] -> meso-2,6-Diaminoheptanedioate [cytosol] + ADP [cytosol] + H+ [cytosol] + phosphate [cytosol]

33. Gemcitabine (2,2-difluorodeoxycytidine) Purine nucleoside ABC transporter
   ATP [cytosol] + Gemcitabine [extracellular space] + H2O [cytosol] -> ADP [cytosol] + Gemcitabine [cytosol] + H+ [cytosol] + phosphate [cytosol]
   Genes: 864567.3.1366_25.peg or 864567.3.1367_24.peg or 864567.3.1368_23.peg or 864567.3.1369_22.peg

34. 2,2-Difluorodeoxyuridine export
   2,2-Difluorodeoxyuridine [cytosol] -> 2,2-Difluorodeoxyuridine [extracellular space]
   Genes: 864567.3.1366_25.peg or 864567.3.1367_24.peg or 864567.3.1368_23.peg or 864567.3.1369_22.peg

35. ethanol reversible transport via proton symport
   Ethanol [extracellular space] + H+ [extracellular space] <-> Ethanol [cytosol] + H+ [cytosol]

36. iron (III) transport via ABC system, EC 3.6.3.30
   ATP [cytosol] + Fe3+ [extracellular space] + H2O [cytosol] -> ADP [cytosol] + Fe3+ [cytosol] + H+ [cytosol] + phosphate [cytosol]

37. iron III transport
   Fe3+ [extracellular space] -> Fe3+ [cytosol]
   Genes: HMPREF8571_RS06830 and HMPREF8571_RS06825

38. formate transport via diffusion
   Formate [extracellular space] <-> Formate [cytosol]

39. D-fructose transport via PEP:Pyr PTS
   D-Fructose [extracellular space] + Phosphoenolpyruvate [cytosol] -> D-Fructose 1-phosphate [cytosol] + Pyruvate [cytosol]
   Genes: HMPREF8571_RS06940 and unknown gene and HMPREF8571_RS05840 and HMPREF8571_RS05840 and HMPREF8571_RS05840

40. Transport of D-Fructose via Uniport
   D-Fructose [extracellular space] <-> D-Fructose [cytosol]

41. Galactitol transport via PEP:Pyr PTS
   galactitol [extracellular space] + Phosphoenolpyruvate [cytosol] -> Galactitol 1-phosphate [cytosol] + Pyruvate [cytosol]
   Genes: unknown gene and HMPREF8571_RS06940 and unknown genes

42. D-galactose transport via ABC system, EC 3.6.3.17
   ATP [cytosol] + D-Galactose [extracellular space] + H2O [cytosol] -> ADP [cytosol] + D-Galactose [cytosol] + H+ [cytosol] + phosphate [cytosol]

43. D-glucosamine transport via PEP:Pyr PTS
   D-Glucosamine [extracellular space] + Phosphoenolpyruvate [cytosol] -> D-Glucosamine 6-phosphate [cytosol] + Pyruvate [cytosol]
   Genes: HMPREF8571_RS06940 and unknown gene

44. D-glucose transport via ABC system, EC 3.6.3.17
   ATP [cytosol] + D-glucose [extracellular space] + H2O [cytosol] -> ADP [cytosol] + D-glucose [cytosol] + H+ [cytosol] + phosphate [cytosol]
   Genes: (HMPREF8571_RS09725 and (HMPREF8571_RS03170 or HMPREF8571_RS09720) and HMPREF8571_RS09715) or HMPREF8571_RS04875

45. D-glucose transport via PEP:Pyr PTS
   D-glucose [extracellular space] + Phosphoenolpyruvate [cytosol] -> D-Glucose 6-phosphate [cytosol] + Pyruvate [cytosol]
   Genes: unknown genes and HMPREF8571_RS06940 and unknown genes or (HMPREF8571_RS05575 and HMPREF8571_RS05575)

46. L-glutamine transport via ABC system, EC 3.6.3.21
   ATP [cytosol] + L-glutamine [extracellular space] + H2O [cytosol] -> ADP [cytosol] + L-glutamine [cytosol] + H+ [cytosol] + phosphate [cytosol]
   Genes: HMPREF8571_RS07615 and HMPREF8571_RS07615 and (HMPREF8571_RS05620 or HMPREF8571_RS07620)

47. Glycyl-L-asparagine transport via ABC system
   ATP [cytosol] + Glycyl-L-asparagine [extracellular space] + H2O [cytosol] -> ADP [cytosol] + Glycyl-L-asparagine [cytosol] + H+ [cytosol] + phosphate [cytosol]
   Genes: HMPREF8571_RS10355 or HMPREF8571_RS10365 or HMPREF8571_RS10360 or (HMPREF8571_RS03130 or HMPREF8571_RS04145 or HMPREF8571_RS04230 or HMPREF8571_RS10375 or HMPREF8571_RS10515 or HMPREF8571_RS04150 or HMPREF8571_RS08770)

48. Glycyl-L-aspartate transport via ABC system
   ATP [cytosol] + Glycyl-L-aspartate [extracellular space] + H2O [cytosol] -> ADP [cytosol] + Glycyl-L-aspartate [cytosol] + H+ [cytosol] + phosphate [cytosol]
   Genes: HMPREF8571_RS10355 or HMPREF8571_RS10365 or HMPREF8571_RS10360 or (HMPREF8571_RS04230 or HMPREF8571_RS03130 or HMPREF8571_RS04145 or HMPREF8571_RS04150 or HMPREF8571_RS10515 or HMPREF8571_RS08770 or HMPREF8571_RS10375)

49. Glycine betaine transport via ABC system
   ATP [cytosol] + glycine betaine [extracellular space] + H2O [cytosol] -> ADP [cytosol] + glycine betaine [cytosol] + H+ [cytosol] + phosphate [cytosol]
   Genes: HMPREF8571_RS09695 or HMPREF8571_RS09690

50. Gly-Cys ABC transporter
   ATP [cytosol] + Gly-Cys [extracellular space] + H2O [cytosol] -> ADP [cytosol] + Gly-Cys [cytosol] + H+ [cytosol] + phosphate [cytosol]
   Genes: HMPREF8571_RS10355 or HMPREF8571_RS10365 or HMPREF8571_RS10360 or (HMPREF8571_RS10375 or HMPREF8571_RS08770 or HMPREF8571_RS10515 or HMPREF8571_RS04150 or HMPREF8571_RS04145 or HMPREF8571_RS03130 or HMPREF8571_RS04230)

51. Glycerol Transport via Channel
   Glycerol [cytosol] <-> Glycerol [extracellular space]
   Genes: HMPREF8571_RS03035

52. Glycyl-L-glutamine transport via ABC system
   ATP [cytosol] + Glycyl-L-glutamine [extracellular space] + H2O [cytosol] -> ADP [cytosol] + Glycyl-L-glutamine [cytosol] + H+ [cytosol] + phosphate [cytosol]
   Genes: HMPREF8571_RS10355 or HMPREF8571_RS10365 or HMPREF8571_RS10360 or (HMPREF8571_RS10515 or HMPREF8571_RS04150 or HMPREF8571_RS08770 or HMPREF8571_RS10375 or HMPREF8571_RS04230 or HMPREF8571_RS03130 or HMPREF8571_RS04145)

53. Glycyl-L-glutamate transport via ABC system
   ATP [cytosol] + Glycyl-L-glutamate [extracellular space] + H2O [cytosol] -> ADP [cytosol] + Glycyl-L-glutamate [cytosol] + H+ [cytosol] + phosphate [cytosol]
   Genes: HMPREF8571_RS10355 or HMPREF8571_RS10365 or HMPREF8571_RS10360 or (HMPREF8571_RS04150 or HMPREF8571_RS10515 or HMPREF8571_RS08770 or HMPREF8571_RS10375 or HMPREF8571_RS04230 or HMPREF8571_RS03130 or HMPREF8571_RS04145)

54. Transport of Glycylleucine by the Apical Pept1 Amino Acid Transporters
   Glycylleucine [extracellular space] + H+ [extracellular space] -> Glycylleucine [cytosol] + H+ [cytosol]
   Genes: HMPREF8571_RS10355 or HMPREF8571_RS10365 or HMPREF8571_RS10360 or (HMPREF8571_RS08770 or HMPREF8571_RS10515 or HMPREF8571_RS04150 or HMPREF8571_RS10375 or HMPREF8571_RS04230 or HMPREF8571_RS04145 or HMPREF8571_RS03130)

55. Glycyl-L-methionine transport via ABC system
   ATP [cytosol] + Glycyl-L-methionine [extracellular space] + H2O [cytosol] -> ADP [cytosol] + Glycyl-L-methionine [cytosol] + H+ [cytosol] + phosphate [cytosol]
   Genes: HMPREF8571_RS10355 or HMPREF8571_RS10365 or HMPREF8571_RS10360 or (HMPREF8571_RS03130 or HMPREF8571_RS04145 or HMPREF8571_RS04230 or HMPREF8571_RS10375 or HMPREF8571_RS10515 or HMPREF8571_RS04150 or HMPREF8571_RS08770)

56. Glycyl-L-phenylalanine transport via ABC system
   ATP [cytosol] + Glycylphenylalanine [extracellular space] + H2O [cytosol] -> ADP [cytosol] + Glycylphenylalanine [cytosol] + H+ [cytosol] + phosphate [cytosol]
   Genes: HMPREF8571_RS10355 or HMPREF8571_RS10365 or HMPREF8571_RS10360 or (HMPREF8571_RS10375 or HMPREF8571_RS10515 or HMPREF8571_RS04150 or HMPREF8571_RS08770 or HMPREF8571_RS03130 or HMPREF8571_RS04145 or HMPREF8571_RS04230)

57. Glycyl-L-proline transport via ABC system
   ATP [cytosol] + Glycylproline [extracellular space] + H2O [cytosol] -> ADP [cytosol] + Glycylproline [cytosol] + H+ [cytosol] + phosphate [cytosol]
   Genes: HMPREF8571_RS10355 or HMPREF8571_RS10365 or HMPREF8571_RS10360 or (HMPREF8571_RS10375 or HMPREF8571_RS04150 or HMPREF8571_RS10515 or HMPREF8571_RS08770 or HMPREF8571_RS03130 or HMPREF8571_RS04145 or HMPREF8571_RS04230)

58. Glycyl-L-tyrosine transport via ABC system
   ATP [cytosol] + Glycyl-L-tyrosine [extracellular space] + H2O [cytosol] -> ADP [cytosol] + Glycyl-L-tyrosine [cytosol] + H+ [cytosol] + phosphate [cytosol]
   Genes: HMPREF8571_RS10355 or HMPREF8571_RS10365 or HMPREF8571_RS10360 or (HMPREF8571_RS04145 or HMPREF8571_RS03130 or HMPREF8571_RS04230 or HMPREF8571_RS10375 or HMPREF8571_RS08770 or HMPREF8571_RS04150 or HMPREF8571_RS10515)

59. H2O Transport via Diffusion
   H2O [extracellular space] <-> H2O [cytosol]

60. Heme transport via ABC system, EC 3.6.3.41
   ATP [cytosol] + H2O [cytosol] + Protoheme [extracellular space] -> ADP [cytosol] + H+ [cytosol] + Protoheme [cytosol] + phosphate [cytosol]

61. Mercury (Hg+2) ABC transporter
   ATP [cytosol] + H2O [cytosol] + Hg2+ [cytosol] -> ADP [cytosol] + H+ [cytosol] + Hg2+ [extracellular space] + phosphate [cytosol]
   Genes: HMPREF8571_RS05455 or HMPREF8571_RS02305

62. Transport of L-Histidine by Y+ Transporter
   L-histidine [cytosol] <-> L-histidine [extracellular space]
   Genes: 864567.3.1510_16.peg

63. Hydroxymethylpyrimidine transport via ABC
   4-Amino-5-hydroxymethyl-2-methylpyrimidine [extracellular space] + ATP [cytosol] + H2O [cytosol] -> 4-Amino-5-hydroxymethyl-2-methylpyrimidine [cytosol] + ADP [cytosol] + H+ [cytosol] + phosphate [cytosol]
   Genes: 864567.3.850_29.peg or 864567.3.851_28.peg

64. L-isoleucine transport via ABC system
   ATP [cytosol] + H2O [cytosol] + L-isoleucine [extracellular space] -> ADP [cytosol] + H+ [cytosol] + L-isoleucine [cytosol] + phosphate [cytosol]
   Genes: 864567.3.875_22.peg or 864567.3.876_23.peg or 864567.3.877_26.peg or 864567.3.878_25.peg or 864567.3.879.peg

65. L-isoleucine reversible transport via proton symport
   H+ [extracellular space] + L-isoleucine [extracellular space] <-> H+ [cytosol] + L-isoleucine [cytosol]
   Genes: HMPREF8571_RS05095

66. Transport of L-Isoleucine  via Sodium Symport
   L-isoleucine [extracellular space] + Sodium [extracellular space] -> L-isoleucine [cytosol] + Sodium [cytosol]
   Genes: 864567.3.786_27.peg

67. lactose transport via ABC system (import)
   ATP [cytosol] + H2O [cytosol] + Lactose [extracellular space] -> ADP [cytosol] + H+ [cytosol] + Lactose [cytosol] + phosphate [cytosol]

68. L-leucine transport via ABC system
   ATP [cytosol] + H2O [cytosol] + L-leucine [extracellular space] -> ADP [cytosol] + H+ [cytosol] + L-leucine [cytosol] + phosphate [cytosol]
   Genes: 864567.3.875_22.peg or 864567.3.876_23.peg or 864567.3.877_26.peg or 864567.3.878_25.peg or 864567.3.879.peg

69. L-leucine reversible transport via proton symport
   H+ [extracellular space] + L-leucine [extracellular space] <-> H+ [cytosol] + L-leucine [cytosol]
   Genes: HMPREF8571_RS05095

70. Transport of L-Leucine via Sodium Symport
   L-leucine [extracellular space] + Sodium [extracellular space] -> L-leucine [cytosol] + Sodium [cytosol]
   Genes: 864567.3.786_27.peg

71. L-Lactate Reversible Transport via Proton Symport
   H+ [extracellular space] + L-lactate [extracellular space] <-> H+ [cytosol] + L-lactate [cytosol]

72. maltohexaose transport via ABC system
   ATP [cytosol] + H2O [cytosol] + Maltohexaose [extracellular space] -> ADP [cytosol] + H+ [cytosol] + Maltohexaose [cytosol] + phosphate [cytosol]
   Genes: HMPREF8571_RS02535 or HMPREF8571_RS02530 or HMPREF8571_RS02540

73. Maltotriose transport via ABC system, EC 3.6.3
   ATP [cytosol] + H2O [cytosol] + maltotriose [extracellular space] -> ADP [cytosol] + H+ [cytosol] + maltotriose [cytosol] + phosphate [cytosol]
   Genes: HMPREF8571_RS02540 and HMPREF8571_RS02530 and unknown gene and HMPREF8571_RS02535

74. maltose transport via ABC system, EC 3.6.3.19
   ATP [cytosol] + H2O [cytosol] + Maltose [extracellular space] -> ADP [cytosol] + H+ [cytosol] + Maltose [cytosol] + phosphate [cytosol]
   Genes: (HMPREF8571_RS09725 and (HMPREF8571_RS09720 or HMPREF8571_RS03170) and HMPREF8571_RS09715) or HMPREF8571_RS04875 or (HMPREF8571_RS02535 and HMPREF8571_RS02530 and HMPREF8571_RS02540)

75. maltose transport via PEP:Pyr PTS
   Maltose [extracellular space] + Phosphoenolpyruvate [cytosol] -> Maltose 6-phosphate [cytosol] + Pyruvate [cytosol]
   Genes: HMPREF8571_RS05575 and HMPREF8571_RS05575 and HMPREF8571_RS06940 and unknown gene

76. mannotriose transport via ABC transporter
   ATP [cytosol] + H2O [cytosol] + mannotriose (beta-1,4) [extracellular space] -> ADP [cytosol] + H+ [cytosol] + mannotriose (beta-1,4) [cytosol] + phosphate [cytosol]

77. mannose transport via ABC transporter
   ATP [cytosol] + H2O [cytosol] + D-Mannose [extracellular space] -> ADP [cytosol] + H+ [cytosol] + D-Mannose [cytosol] + phosphate [cytosol]

78. D-mannose transport via PEP:Pyr PTS
   D-Mannose [extracellular space] + Phosphoenolpyruvate [cytosol] -> D-Mannose 6-phosphate [cytosol] + Pyruvate [cytosol]
   Genes: HMPREF8571_RS10620 or (unknown gene and HMPREF8571_RS10610 and HMPREF8571_RS06940 and HMPREF8571_RS10610 and HMPREF8571_RS10615)

79. L-methionyl-L-alanine transport via ABC system
   ATP [cytosol] + H2O [cytosol] + L-methionyl-L-alanine [extracellular space] -> ADP [cytosol] + H+ [cytosol] + L-methionyl-L-alanine [cytosol] + phosphate [cytosol]
   Genes: HMPREF8571_RS10355 or HMPREF8571_RS10365 or HMPREF8571_RS10360 or (HMPREF8571_RS04230 or HMPREF8571_RS03130 or HMPREF8571_RS04145 or HMPREF8571_RS10515 or HMPREF8571_RS04150 or HMPREF8571_RS08770 or HMPREF8571_RS10375)

80. D-methionine transport via ABC system
   ATP [cytosol] + H2O [cytosol] + D-Methionine [extracellular space] -> ADP [cytosol] + H+ [cytosol] + D-Methionine [cytosol] + phosphate [cytosol]
   Genes: HMPREF8571_RS03390 and HMPREF8571_RS03375 and unknown gene

81. L-methionine S-oxide transport via ABC system
   ATP [cytosol] + H2O [cytosol] + L-Methionine Sulfoxide [extracellular space] -> ADP [cytosol] + H+ [cytosol] + L-Methionine Sulfoxide [cytosol] + phosphate [cytosol]
   Genes: HMPREF8571_RS03375 and unknown gene and HMPREF8571_RS03390

82. L-methionine R-oxide transport via ABC system
   ATP [cytosol] + H2O [cytosol] + L-methionine-R-sulfoxide [extracellular space] -> ADP [cytosol] + H+ [cytosol] + L-methionine-R-sulfoxide [cytosol] + phosphate [cytosol]
   Genes: HMPREF8571_RS03390 and unknown gene and HMPREF8571_RS03375

83. L-methionine transport via ABC system
   ATP [cytosol] + H2O [cytosol] + L-methionine [extracellular space] -> ADP [cytosol] + H+ [cytosol] + L-methionine [cytosol] + phosphate [cytosol]
   Genes: 864567.3.432_25.peg or 864567.3.434_23.peg or 864567.3.435_24.peg or 864567.3.841_23.peg

84. Menaquinone Secretion/ Uptake (Menaquinone 8)
   Menaquinone 8 [cytosol] <-> Menaquinone 8 [extracellular space]

85. mannitol transport via PEP:Pyr PTS
   D-Mannitol [extracellular space] + Phosphoenolpyruvate [cytosol] -> D-Mannitol 1-phosphate [cytosol] + Pyruvate [cytosol]
   Genes: unknown genes and HMPREF8571_RS06940 and unknown gene

86. manganese transport via ABC system, EC 3.6.3.35
   ATP [cytosol] + H2O [cytosol] + Mn2+ [extracellular space] -> ADP [cytosol] + H+ [cytosol] + Mn2+ [cytosol] + phosphate [cytosol]
   Genes: HMPREF8571_RS04915 and HMPREF8571_RS04910 and HMPREF8571_RS04905 and unknown gene

87. manganese transport in via proton symport
   H+ [extracellular space] + Mn2+ [extracellular space] -> H+ [cytosol] + Mn2+ [cytosol]
   Genes: HMPREF8571_RS05820

88. Nicotinic acid transport in via ABC transporter
   ATP [cytosol] + H2O [cytosol] + Nicotinate [extracellular space] -> ADP [cytosol] + H+ [cytosol] + Nicotinate [cytosol] + phosphate [cytosol]
   Genes: 864567.3.1279.peg

89. Sodium Proton Antiporter (H:Na Is 1:1)
   H+ [extracellular space] + Sodium [cytosol] <-> H+ [cytosol] + Sodium [extracellular space]
   Genes: HMPREF8571_RS08545 or (HMPREF8571_RS08545 and unknown gene)

90. Transport of Ammonium ion, EC 3.2.1.18
   Ammonium [extracellular space] <-> Ammonium [cytosol]

91. NMN permease
   NMN [extracellular space] -> NMN [cytosol]
   Genes: 864567.3.1698_8.peg or 864567.3.355_8.peg

92. O2 transport in via diffusion
   O2 [extracellular space] -> O2 [cytosol]

93. Lead (Pb+2) ABC transporter
   ATP [cytosol] + H2O [cytosol] + Lead [cytosol] -> ADP [cytosol] + H+ [cytosol] + Lead [extracellular space] + phosphate [cytosol]
   Genes: HMPREF8571_RS02305 or HMPREF8571_RS05455

94. phosphate transport via ABC system, EC 3.6.3.27
   ATP [cytosol] + H2O [cytosol] + phosphate [extracellular space] -> ADP [cytosol] + H+ [cytosol] + 2 phosphate [cytosol]
   Genes: HMPREF8571_RS08440 and (HMPREF8571_RS08435 or HMPREF8571_RS08430 or HMPREF8571_RS03880) and HMPREF8571_RS08450 and HMPREF8571_RS08445

95. PIt7ir
   3 Sodium [extracellular space] + phosphate [extracellular space] -> 3 Sodium [cytosol] + phosphate [cytosol]
   Genes: HMPREF8571_RS10135 or WP_000026625.1

96. Pantothenate transport via ECF transporter
   ATP [cytosol] + H2O [cytosol] + (R)-Pantothenate [extracellular space] -> ADP [cytosol] + H+ [cytosol] + phosphate [cytosol] + (R)-Pantothenate [cytosol]
   Genes: 864567.3.1277.peg

97. L-proline transport via ABC system
   ATP [cytosol] + H2O [cytosol] + L-proline [extracellular space] -> ADP [cytosol] + H+ [cytosol] + phosphate [cytosol] + L-proline [cytosol]
   Genes: HMPREF8571_RS09695 or HMPREF8571_RS09690

98. Putrescine-ABC transport, EC 3.6.3.31
   ATP [cytosol] + H2O [cytosol] + Putrescine [extracellular space] -> ADP [cytosol] + H+ [cytosol] + phosphate [cytosol] + Putrescine [cytosol]
   Genes: unknown gene and HMPREF8571_RS08390 and HMPREF8571_RS08380 and unknown genes and HMPREF8571_RS08375 and HMPREF8571_RS08385

99. Pyridoxine transport via ECF transporter
   ATP [cytosol] + H2O [cytosol] + Pyridoxine [extracellular space] -> ADP [cytosol] + H+ [cytosol] + phosphate [cytosol] + Pyridoxine [cytosol]
   Genes: 864567.3.806_18.peg

100. riboflavin transport in via proton symport reversible
   H+ [extracellular space] + Riboflavin [extracellular space] <-> H+ [cytosol] + Riboflavin [cytosol]
   Genes: HMPREF8571_RS10335

101. Riboflavin Transport (ATP Dependent)
   ATP [cytosol] + H2O [cytosol] + Riboflavin [extracellular space] -> ADP [cytosol] + H+ [cytosol] + phosphate [cytosol] + Riboflavin [cytosol]
   Genes: 864567.3.179.peg

102. salicin transport via PEP:Pyr PTS
   Phosphoenolpyruvate [cytosol] + Salicin [extracellular space] -> Pyruvate [cytosol] + Salicin 6-phosphate [cytosol]
   Genes: unknown genes and HMPREF8571_RS06940 and unknown genes

103. D sorbitol transport via PEPPyr PTS
   Phosphoenolpyruvate [cytosol] + D-glucitol [extracellular space] -> Pyruvate [cytosol] + D-Sorbitol 6-phosphate [cytosol]
   Genes: unknown genes and HMPREF8571_RS06940

104. Siroheme transport via ABC system
   ATP [cytosol] + H2O [cytosol] + Siroheme [extracellular space] -> ADP [cytosol] + H+ [cytosol] + phosphate [cytosol] + Siroheme [cytosol]

105. sulfate transport in via proton symport
   H+ [extracellular space] + sulfate [extracellular space] <-> H+ [cytosol] + sulfate [cytosol]

106. spermidine transport via ABC system, EC 3.6.3.31
   ATP [cytosol] + H2O [cytosol] + Spermidine [extracellular space] -> ADP [cytosol] + H+ [cytosol] + phosphate [cytosol] + Spermidine [cytosol]
   Genes: unknown genes and HMPREF8571_RS08375 and HMPREF8571_RS08385 and HMPREF8571_RS08390 and HMPREF8571_RS08380 and unknown gene

107. stachyose transport via ABC system (import)
   ATP [cytosol] + H2O [cytosol] + Stachyose [extracellular space] -> ADP [cytosol] + H+ [cytosol] + phosphate [cytosol] + Stachyose [cytosol]

108. Succinate transport via diffusion
   Succinate [cytosol] <-> Succinate [extracellular space]

109. sucrose transport via PEP:Pyr PTS, EC 2.7.1.69
   Phosphoenolpyruvate [cytosol] + Sucrose [extracellular space] -> Pyruvate [cytosol] + Sucrose 6-phosphate [cytosol]
   Genes: HMPREF8571_RS04780 and unknown gene and HMPREF8571_RS04780 and HMPREF8571_RS06940

110. thiamine transport via ABC system
   ATP [cytosol] + H2O [cytosol] + Thiamin [extracellular space] -> ADP [cytosol] + H+ [cytosol] + phosphate [cytosol] + Thiamin [cytosol]
   Genes: 864567.3.348_44.peg or 864567.3.349_43.peg or 864567.3.350_42.peg

111. trehalose transport via PEP:Pyr PTS, EC 2.7.1.69
   Phosphoenolpyruvate [cytosol] + Trehalose [extracellular space] -> Pyruvate [cytosol] + alpha,alpha-Trehalose 6-phosphate [cytosol]
   Genes: unknown gene and HMPREF8571_RS06940 and unknown genes

112. uracil transport in via proton symport
   H+ [extracellular space] + uracil [extracellular space] -> H+ [cytosol] + uracil [cytosol]
   Genes: HMPREF8571_RS05900 or WP_025168446.1

113. L-valine transport via ABC system
   ATP [cytosol] + H2O [cytosol] + L-valine [extracellular space] -> ADP [cytosol] + H+ [cytosol] + phosphate [cytosol] + L-valine [cytosol]
   Genes: 864567.3.875_22.peg or 864567.3.876_23.peg or 864567.3.877_26.peg or 864567.3.878_25.peg or 864567.3.879.peg

114. L-valine reversible transport via proton symport
   H+ [extracellular space] + L-valine [extracellular space] <-> H+ [cytosol] + L-valine [cytosol]
   Genes: HMPREF8571_RS05095

115. L-Valine Transport in via Sodium Symport
   Sodium [extracellular space] + L-valine [extracellular space] -> Sodium [cytosol] + L-valine [cytosol]
   Genes: 864567.3.786_27.peg

116. xanthine transport in via proton symport
   H+ [extracellular space] + Xanthine [extracellular space] -> H+ [cytosol] + Xanthine [cytosol]
   Genes: 864567.3.1691.peg

117. Major Facilitator(MFS) TCDB:2.A.1.14.6
   Chloride [extracellular space] <-> Chloride [cytosol]

118. 7-Aminoclonazepam transport, reversible, hypothetical reaction
   7-Aminoclonazepam [extracellular space] <-> 7-Aminoclonazepam [cytosol]

119. 7-Amino Nitrozepam transport, reversible, hypothetical reaction
   7-Amino Nitrozepam [extracellular space] <-> 7-Amino Nitrozepam [cytosol]

120. Chloramphenicol transport, reversible, hypothetical reaction
   Chloramphenicol [extracellular space] <-> Chloramphenicol [cytosol]

121. Clonazepam transport, reversible, hypothetical reaction
   Clonazepam [extracellular space] <-> Clonazepam [cytosol]

122. Nitrosochloramphenicol transport, reversible, hypothetical reaction
   Nitrosochloramphenicol [extracellular space] <-> Nitrosochloramphenicol [cytosol]

123. Nitrazepam transport, reversible, hypothetical reaction
   Nitrazepam, Benzalin, Neozepam [extracellular space] <-> Nitrazepam, Benzalin, Neozepam [cytosol]

124. Copper transport via ABC system, EC 3.6.3.4
   ATP [cytosol] + Cu2+ [extracellular space] + H2O [cytosol] -> ADP [cytosol] + Cu2+ [cytosol] + H+ [cytosol] + phosphate [cytosol]
   Genes: HMPREF8571_RS02305 or HMPREF8571_RS05455

125. Copper export via ATPase, EC 3.6.3, 3.6.3.4
   ATP [cytosol] + Cu2+ [cytosol] + H2O [cytosol] -> ADP [cytosol] + Cu2+ [extracellular space] + H+ [cytosol] + phosphate [cytosol]
   Genes: HMPREF8571_RS05455 or HMPREF8571_RS02305

126. Folate Transport by ABCa11
   ATP [cytosol] + Folate [cytosol] + H2O [cytosol] -> ADP [cytosol] + Folate [extracellular space] + H+ [cytosol] + phosphate [cytosol]
   Genes: 864567.3.316_27.peg or 864567.3.317_27.peg or 864567.3.318_26.peg

127. Folate Transport via Proton Symport
   Folate [extracellular space] + H+ [extracellular space] <-> Folate [cytosol] + H+ [cytosol]

128. magnesium transport via ABC system, EC 3.6.3.2
   ATP [cytosol] + H2O [cytosol] + magnesium [extracellular space] -> ADP [cytosol] + H+ [cytosol] + magnesium [cytosol] + phosphate [cytosol]

129. magnesium transport in/out via permease (no H+)
   magnesium [cytosol] <-> magnesium [extracellular space]
   Genes: (WP_000497409.1 or WP_000815620.1) or (HMPREF8571_RS04655 or HMPREF8571_RS03495)